Organism: Homo sapiens

Predicted complexes listed under this subunit:
1. VEPH1, VMAC, [this subunit] [hu.MAP3]
2. VMAC, [this subunit] [hu.MAP, hu.MAP2, hu.MAP3]

Subunit: BANP